Folate Metabolism in Methyloceanibacter caenitepidi Gela4
Subsystem of EMBL GEMs Methyloceanibacter caenitepidi Gela4, a genome-scale metabolic model of Methyloceanibacter caenitepidi Gela4. It holds 10 reactions and 7 genes.
The model file names no subsystems; reactions are grouped by the subsystem or pathway that their identifiers have in BiGG, VMH, KEGG or MetaCyc, so a group may be only a fragment of its pathway.

1. Folate reductase (FOLR2), EC 1.5.1.3
   Nicotinamide adenine dinucleotide phosphate - reduced + Folate => 7,8-Dihydrofolate + Nicotinamide adenine dinucleotide phosphate  (cytosol)
   Genes: WP_045369734.1

2. Glycolaldehyde dehydrogenase (GCALDD), EC 1.2.1.21
   Glycolaldehyde + H2O + Nicotinamide adenine dinucleotide => Glycolate + 2 H+ + Nicotinamide adenine dinucleotide - reduced  (cytosol)

3. Methylenetetrahydrofolate dehydrogenase  NAD (MTHFD2i), EC 1.5.1.15
   5,10-Methylenetetrahydrofolate + Nicotinamide adenine dinucleotide => 5,10-Methenyltetrahydrofolate + Nicotinamide adenine dinucleotide - reduced  (cytosol)
   Genes: WP_045363495.1

4. Methenyltetrahydrofolate cyclohydrolase (MTHFC), EC 3.5.4.9
   H2O + 5,10-Methenyltetrahydrofolate <=> 10-Formyltetrahydrofolate + H+  (cytosol)
   Genes: WP_045369060.1

5. Tetrahydrofolate aminomethyltransferase (THFAT), EC 2.1.2.10
   H2O + 5,10-Methenyltetrahydrofolate => 5-Formyltetrahydrofolate + H+  (cytosol)
   Genes: WP_045366946.1

6. 5 formethyltetrahydrofolate cyclo ligase (FTHFCL), EC 6.3.3.2
   5-Formyltetrahydrofolate + ATP => ADP + 5,10-Methenyltetrahydrofolate + Phosphate  (cytosol)
   Genes: WP_082025770.1

7. 5-Formyltetrahydrofolate (GLUFT), EC 2.1.2.5
   5-Formyltetrahydrofolate + L-Glutamate + H+ => 5,6,7,8-Tetrahydrofolate + N-Formyl-L-glutamate  (cytosol)

8. Formate-tetrahydrofolate ligase (FTHFLi), EC 6.3.4.3
   ATP + Formate + 5,6,7,8-Tetrahydrofolate => 10-Formyltetrahydrofolate + ADP + Phosphate  (cytosol)
   Genes: WP_045369067.1

9. 5,10-methylenetetrahydrofolate reductase (NADH) (MTHFR2), EC 1.5.1.20
   2 H+ + 5,10-Methylenetetrahydrofolate + Nicotinamide adenine dinucleotide - reduced => 5-Methyltetrahydrofolate + Nicotinamide adenine dinucleotide  (cytosol)
   Genes: WP_082025554.1

10. 5,10-methylenetetrahydrofolate reductase (NADH) (MTHFR2_1), EC 1.5.1.20
   H+ + 5,10-Methylenetetrahydrofolate + Nicotinamide adenine dinucleotide - reduced => 5-Methyltetrahydrofolate + Nicotinamide adenine dinucleotide  (cytosol)
   Genes: WP_082025554.1

Genes: WP_045369734.1, WP_082025770.1, WP_045369067.1, WP_045369060.1, WP_045363495.1, WP_082025554.1, WP_045366946.1